EMBL GEMs Chitinophaga terrae Kim and Jung 2007 DSM 23920: Cell Envelope Biosynthesis
Organism: Chitinophaga terrae Kim and Jung 2007 DSM 23920
120 reactions and 48 genes.
The model file names no subsystems; reactions are grouped by the subsystem or pathway that their identifiers have in BiGG, VMH, KEGG or MetaCyc, so a group may be only a fragment of its pathway.

- Acetoacetyl-ACP + H+ + NADPH ⇌ (3R)-3-Hydroxyacyl-[acyl-carrier protein] + NADP+ in the cytosol. 3-oxoacyl-[acyl-carrier-protein] reductase (n-C4:0) (EC 1.1.1.100), encoded by WP_089758251.1 or WP_089762450.1 or WP_089764125.1 or WP_089765912.1.
- (3R)-3-Hydroxyacyl-[acyl-carrier protein] → But-2-enoyl-[acyl-carrier protein] + H2O in the cytosol. 3-hydroxyacyl-[acyl-carrier-protein] dehydratase (n-C4:0) (EC 4.2.1.58), encoded by WP_089759592.1.
- But-2-enoyl-[acyl-carrier protein] + H+ + NADH → Butyryl-ACP (n-C4:0ACP) + NAD+ in the cytosol. Enoyl-[acyl-carrier-protein] reductase (NADH) (n-C4:0) (EC 2.3.1.-), encoded by WP_089761030.1 or WP_089762837.1.
- Butyryl-ACP (n-C4:0ACP) + H+ + Malonyl-[acyl-carrier protein] → 3-Oxohexanoyl-[acyl-carrier protein] + Acyl carrier protein + CO2 in the cytosol. 3-oxoacyl-[acyl-carrier-protein] synthase (n-C6:0) (EC 2.3.1.86), encoded by WP_089758448.1 or WP_089759974.1 or WP_089762291.1 or WP_089762406.1 or WP_089762778.1 or WP_089762860.1.
- 3-Oxohexanoyl-[acyl-carrier protein] + H+ + NADPH ⇌ (R)-3-Hydroxyhexanoyl-[acyl-carrier protein] + NADP+ in the cytosol. 3-oxoacyl-[acyl-carrier-protein] reductase (n-C6:0) (EC 2.3.1.86), encoded by WP_089758251.1 or WP_089762450.1 or WP_089764125.1 or WP_089765912.1.
- (R)-3-Hydroxyhexanoyl-[acyl-carrier protein] → H2O + Trans-Hex-2-enoyl-[acyl-carrier protein] in the cytosol. 3-hydroxyacyl-[acyl-carrier-protein] dehydratase (n-C6:0) (EC 4.2.1.59), encoded by WP_089759592.1.
- H+ + NADH + Trans-Hex-2-enoyl-[acyl-carrier protein] → Hexanoyl-ACP (n-C6:0ACP) + NAD+ in the cytosol. Enoyl-[acyl-carrier-protein] reductase (NADH) (n-C6:0) (EC 2.3.1.-), encoded by WP_089761030.1 or WP_089762837.1.
- H+ + Hexanoyl-ACP (n-C6:0ACP) + Malonyl-[acyl-carrier protein] → 3-Oxooctanoyl-[acyl-carrier protein] + Acyl carrier protein + CO2 in the cytosol. 3-oxoacyl-[acyl-carrier-protein] synthase (n-C8:0) (EC 2.3.1.86), encoded by WP_089758448.1 or WP_089759974.1 or WP_089762291.1 or WP_089762406.1 or WP_089762778.1 or WP_089762860.1.
- 3-Oxooctanoyl-[acyl-carrier protein] + H+ + NADPH ⇌ (R)-3-Hydroxyoctanoyl-[acyl-carrier protein] + NADP+ in the cytosol. 3-oxoacyl-[acyl-carrier-protein] reductase (n-C8:0) (EC 2.3.1.86), encoded by WP_089758251.1 or WP_089762450.1 or WP_089764125.1 or WP_089765912.1.
- (R)-3-Hydroxyoctanoyl-[acyl-carrier protein] → H2O + Trans-Oct-2-enoyl-[acyl-carrier protein] in the cytosol. 3-hydroxyacyl-[acyl-carrier-protein] dehydratase (n-C8:0) (EC 4.2.1.59), encoded by WP_089759592.1.
- H+ + NADH + Trans-Oct-2-enoyl-[acyl-carrier protein] → NAD+ + Octanoyl-ACP (n-C8:0ACP) in the cytosol. Enoyl-[acyl-carrier-protein] reductase (NADH) (n-C8:0) (EC 2.3.1.-), encoded by WP_089761030.1 or WP_089762837.1.
- H+ + Malonyl-[acyl-carrier protein] + Octanoyl-ACP (n-C8:0ACP) → 3-Oxodecanoyl-[acyl-carrier protein] + Acyl carrier protein + CO2 in the cytosol. 3-oxoacyl-[acyl-carrier-protein] synthase (n-C10:0) (EC 2.3.1.86), encoded by WP_089758448.1 or WP_089759974.1 or WP_089762291.1 or WP_089762406.1 or WP_089762778.1 or WP_089762860.1.
- 3-Oxodecanoyl-[acyl-carrier protein] + H+ + NADPH ⇌ (R)-3-Hydroxydecanoyl-[acyl-carrier protein] + NADP+ in the cytosol. 3-oxoacyl-[acyl-carrier-protein] reductase (n-C10:0) (EC 2.3.1.86), encoded by WP_089758251.1 or WP_089762450.1 or WP_089764125.1 or WP_089765912.1.
- (R)-3-Hydroxydecanoyl-[acyl-carrier protein] → H2O + Trans-Dec-2-enoyl-[acyl-carrier protein] in the cytosol. 3-hydroxyacyl-[acyl-carrier-protein] dehydratase (n-C10:0) (EC 4.2.1.59), encoded by WP_089759592.1.
- H+ + NADH + Trans-Dec-2-enoyl-[acyl-carrier protein] → Decanoyl-ACP (n-C10:0ACP) + NAD+ in the cytosol. Enoyl-[acyl-carrier-protein] reductase (NADH) (n-C10:0) (EC 2.3.1.-), encoded by WP_089761030.1 or WP_089762837.1.
- Decanoyl-ACP (n-C10:0ACP) + H+ + Malonyl-[acyl-carrier protein] → 3-Oxododecanoyl-[acyl-carrier protein] + Acyl carrier protein + CO2 in the cytosol. 3-oxoacyl-[acyl-carrier-protein] synthase (n-C12:0) (EC 2.3.1.86), encoded by WP_089758448.1 or WP_089759974.1 or WP_089762291.1 or WP_089762406.1 or WP_089762778.1 or WP_089762860.1.
- 3-Oxododecanoyl-[acyl-carrier protein] + H+ + NADPH ⇌ (R)-3-Hydroxydodecanoyl-[acyl-carrier protein] + NADP+ in the cytosol. 3-oxoacyl-[acyl-carrier-protein] reductase (n-C12:0) (EC 2.3.1.86), encoded by WP_089758251.1 or WP_089762450.1 or WP_089764125.1 or WP_089765912.1.
- (R)-3-Hydroxydodecanoyl-[acyl-carrier protein] → H2O + Trans-Dodec-2-enoyl-[acyl-carrier protein] in the cytosol. 3-hydroxyacyl-[acyl-carrier-protein] dehydratase (n-C12:0) (EC 4.2.1.59), encoded by WP_089759592.1.
- H+ + NADH + Trans-Dodec-2-enoyl-[acyl-carrier protein] → Dodecanoyl-ACP (n-C12:0ACP) + NAD+ in the cytosol. Enoyl-[acyl-carrier-protein] reductase (NADH) (n-C12:0) (EC 2.3.1.-), encoded by WP_089761030.1 or WP_089762837.1.
- Dodecanoyl-ACP (n-C12:0ACP) + H+ + Malonyl-[acyl-carrier protein] → 3-Oxotetradecanoyl-[acyl-carrier protein] + Acyl carrier protein + CO2 in the cytosol. 3-oxoacyl-[acyl-carrier-protein] synthase (n-C14:0) (EC 2.3.1.86), encoded by WP_089758448.1 or WP_089759974.1 or WP_089762291.1 or WP_089762406.1 or WP_089762778.1 or WP_089762860.1.
- 3-Oxotetradecanoyl-[acyl-carrier protein] + H+ + NADPH ⇌ (R)-3-Hydroxytetradecanoyl-[acyl-carrier protein] + NADP+ in the cytosol. 3-oxoacyl-[acyl-carrier-protein] reductase (n-C14:0) (EC 2.3.1.86), encoded by WP_089758251.1 or WP_089762450.1 or WP_089764125.1 or WP_089765912.1.
- (R)-3-Hydroxytetradecanoyl-[acyl-carrier protein] → H2O + Trans-Tetradec-2-enoyl-[acyl-carrier protein] in the cytosol. 3-hydroxyacyl-[acyl-carrier-protein] dehydratase (n-C14:0) (EC 4.2.1.59), encoded by WP_089759592.1.
- H+ + NADH + Trans-Tetradec-2-enoyl-[acyl-carrier protein] → Myristoyl-ACP (n-C14:0ACP) + NAD+ in the cytosol. Enoyl-[acyl-carrier-protein] reductase (NADH) (n-C14:0) (EC 2.3.1.-), encoded by WP_089761030.1 or WP_089762837.1.
- H+ + Malonyl-[acyl-carrier protein] + Myristoyl-ACP (n-C14:0ACP) → 3-Oxohexadecanoyl-[acyl-carrier protein] + Acyl carrier protein + CO2 in the cytosol. 3-oxoacyl-[acyl-carrier-protein] synthase (n-C16:0) (EC 2.3.1.86), encoded by WP_089758448.1 or WP_089759974.1 or WP_089762291.1 or WP_089762406.1 or WP_089762778.1 or WP_089762860.1.
- 3-Oxohexadecanoyl-[acyl-carrier protein] + H+ + NADPH ⇌ R-3-hydroxypalmitoyl-[acyl-carrier protein] + NADP+ in the cytosol. 3-oxoacyl-[acyl-carrier-protein] reductase (n-C16:0) (EC 2.3.1.86), encoded by WP_089758251.1 or WP_089762450.1 or WP_089764125.1 or WP_089765912.1.
- R-3-hydroxypalmitoyl-[acyl-carrier protein] → H2O + Trans-Hexadec-2-enoyl-[acyl-carrier protein] in the cytosol. 3-hydroxyacyl-[acyl-carrier-protein] dehydratase (n-C16:0) (EC 4.2.1.59), encoded by WP_089759592.1.
- H+ + NADH + Trans-Hexadec-2-enoyl-[acyl-carrier protein] → NAD+ + Palmitoyl-ACP (n-C16:0ACP) in the cytosol. Enoyl-[acyl-carrier-protein] reductase (NADH) (n-C16:0) (EC 1.3.1.9), encoded by WP_089761030.1 or WP_089762837.1.
- H+ + Malonyl-[acyl-carrier protein] + Palmitoyl-ACP (n-C16:0ACP) → 3-Oxooctadecanoyl-[acyl-carrier protein] + Acyl carrier protein + CO2 in the cytosol. 3-oxoacyl-[acyl-carrier-protein] synthase (n-C18:0) (EC 2.3.1.41), encoded by WP_089758448.1 or WP_089759974.1 or WP_089762291.1 or WP_089762406.1 or WP_089762778.1 or WP_089762860.1.
- 3-Oxooctadecanoyl-[acyl-carrier protein] + H+ + NADPH ⇌ (R)-3-Hydroxyoctadecanoyl-[acyl-carrier protein] + NADP+ in the cytosol. 3-oxoacyl-[acyl-carrier-protein] reductase (n-C18:0) (EC 1.1.1.100), encoded by WP_089758251.1 or WP_089762450.1 or WP_089764125.1 or WP_089765912.1.
- (R)-3-Hydroxyoctadecanoyl-[acyl-carrier protein] → H2O + Trans-octadec-2-enoyl-[acyl-carrier protein] in the cytosol. 3-hydroxyacyl-[acyl-carrier-protein] dehydratase (n-C18:0) (EC 4.2.1.61), encoded by WP_089759592.1.
- H+ + NADH + Trans-octadec-2-enoyl-[acyl-carrier protein] → NAD+ + Octadecanoyl-ACP (n-C18:0ACP) in the cytosol. Enoyl-[acyl-carrier-protein] reductase (NADH) (n-C18:0) (EC 1.3.1.9), encoded by WP_089761030.1 or WP_089762837.1.
- H+ + NADPH + Trans-octadec-2-enoyl-[acyl-carrier protein] → NADP+ + Octadecanoyl-ACP (n-C18:0ACP) in the cytosol. Enoyl-[acyl-carrier-protein] reductase (NADPH) (n-C18:0) (EC 1.3.1.10), encoded by WP_089762837.1.
- Acyl carrier protein + ATP + Tetradecanoate (n-C14:0) → AMP + Myristoyl-ACP (n-C14:0ACP) + Diphosphate in the cytosol. Acyl-[acyl-carrier-protein] synthetase (n-C14:0) (EC 6.2.1.20), no gene assigned.
- H2O + Myristoyl-ACP (n-C14:0ACP) → Acyl carrier protein + H+ + Tetradecanoate (n-C14:0) in the cytosol. Fatty-acyl-ACP hydrolase (EC 3.1.2.14), encoded by WP_089764012.1.
- Acyl carrier protein + ATP + Tetradecenoate (n-C14:1) → AMP + Diphosphate + Cis-tetradec-7-enoyl-[acyl-carrier protein] (n-C14:1) in the cytosol. Acyl-[acyl-carrier-protein] synthetase  (n-C14:1) (EC 6.2.1.20), no gene assigned.
- H+ + Malonyl-[acyl-carrier protein] + Cis-tetradec-7-enoyl-[acyl-carrier protein] (n-C14:1) → 3-oxo-cis-palm-9-eoyl-[acyl-carrier protein] + Acyl carrier protein + CO2 in the cytosol. 3-oxoacyl-[acyl-carrier-protein] synthase (n-C16:1) (EC 2.3.1.41), encoded by WP_089758448.1 or WP_089759974.1 or WP_089762406.1 or WP_089762778.1 or WP_089762860.1.
- 3-oxo-cis-palm-9-eoyl-[acyl-carrier protein] + H+ + NADPH → (R)-3-hydroxy-cis-palm-9-eoyl-[acyl-carrier protein] + NADP+ in the cytosol. 3-oxoacyl-[acyl-carrier-protein] reductase (n-C16:1) (EC 1.1.1.100), encoded by WP_089758251.1 or WP_089762450.1 or WP_089764125.1 or WP_089765912.1.
- (R)-3-hydroxy-cis-palm-9-eoyl-[acyl-carrier protein] → H2O + Trans-3-cis-9-palmitoleoyl-[acyl-carrier protein] in the cytosol. 3-hydroxyacyl-[acyl-carrier-protein] dehydratase (n-C16:1) (EC 4.2.1.61), encoded by WP_089759592.1.
- H+ + NADH + Trans-3-cis-9-palmitoleoyl-[acyl-carrier protein] → Cis-hexadec-9-enoyl-[acyl-carrier protein] (n-C16:1) + NAD+ in the cytosol. Enoyl-[acyl-carrier-protein] reductase (NADH) (n-C16:1) (EC 1.3.1.9), encoded by WP_089761030.1 or WP_089762837.1.
- H+ + Cis-hexadec-9-enoyl-[acyl-carrier protein] (n-C16:1) + Malonyl-[acyl-carrier protein] → 3-oxo-cis-vacc-11-enoyl-[acyl-carrier protein] + Acyl carrier protein + CO2 in the cytosol. 3-oxoacyl-[acyl-carrier-protein] synthase (n-C18:1) (EC 2.3.1.179), encoded by WP_089758448.1 or WP_089759974.1 or WP_089762291.1 or WP_089762406.1 or WP_089762778.1 or WP_089762860.1.
- 3-oxo-cis-vacc-11-enoyl-[acyl-carrier protein] + H+ + NADPH → (R)-3-hydroxy-cis-vacc-11-enoyl-[acyl-carrier protein] + NADP+ in the cytosol. 3-oxoacyl-[acyl-carrier-protein] reductase (n-C18:1) (EC 1.1.1.100), encoded by WP_089758251.1 or WP_089762450.1 or WP_089764125.1 or WP_089765912.1.
- (R)-3-hydroxy-cis-vacc-11-enoyl-[acyl-carrier protein] → H2O + Trans-3-cis-11-vacceoyl-[acyl-carrier protein] in the cytosol. 3-hydroxyacyl-[acyl-carrier-protein] dehydratase (n-C18:1) (EC 4.2.1.61), encoded by WP_089759592.1.
- H+ + NADH + Trans-3-cis-11-vacceoyl-[acyl-carrier protein] → NAD+ + Cis-octadec-11-enoyl-[acyl-carrier protein] (n-C18:1) in the cytosol. Enoyl-[acyl-carrier-protein] reductase (NADH) (n-C18:1) (EC 1.3.1.9), encoded by WP_089761030.1 or WP_089762837.1.
- H+ + NADPH + Trans-3-cis-11-vacceoyl-[acyl-carrier protein] → NADP+ + Cis-octadec-11-enoyl-[acyl-carrier protein] (n-C18:1) in the cytosol. Enoyl-[acyl-carrier-protein] reductase (NADPH) (n-C18:1) (EC 1.3.1.10), encoded by WP_089762837.1.
- Acyl carrier protein + ATP + Hexadecenoate (n-C16:1) → AMP + Cis-hexadec-9-enoyl-[acyl-carrier protein] (n-C16:1) + Diphosphate in the cytosol. Acyl-[acyl-carrier-protein] synthetase  (n-C16:1), no gene assigned.
- H2O + Cis-hexadec-9-enoyl-[acyl-carrier protein] (n-C16:1) → Acyl carrier protein + H+ + Hexadecenoate (n-C16:1) in the cytosol. Fatty-acyl-ACP hydrolase (EC 3.1.2.14), encoded by WP_089764012.1.
- Acyl carrier protein + ATP + Octadecanoate (n-C18:0) → AMP + Octadecanoyl-ACP (n-C18:0ACP) + Diphosphate in the cytosol. Acyl-[acyl-carrier-protein] synthetase  (n-C18:0) (EC 6.2.1.20), no gene assigned.
- Acyl carrier protein + ATP + Dodecanoate (n-C12:0) → AMP + Dodecanoyl-ACP (n-C12:0ACP) + Diphosphate in the cytosol. Acyl-[acyl-carrier-protein] synthetase  (n-C12:0) (EC 6.2.1.), no gene assigned.
- Acyl carrier protein + ATP + Decanoate (n-C10:0) → AMP + Decanoyl-ACP (n-C10:0ACP) + Diphosphate in the cytosol. Acyl-[acyl-carrier-protein] synthetase  (n-C10:0) (EC 6.2.1.20), no gene assigned.
- Decanoyl-ACP (n-C10:0ACP) + H2O → Acyl carrier protein + Decanoate (n-C10:0) + H+ in the cytosol. Fatty-acyl-ACP hydrolase (EC 3.1.2.21), encoded by WP_089764012.1.
- Acyl carrier protein + ATP + Octanoate (n-C8:0) → AMP + Octanoyl-ACP (n-C8:0ACP) + Diphosphate in the cytosol. Acyl-[acyl-carrier-protein] synthetase  (n-C8:0) (EC 6.2.1.), no gene assigned.
- H2O + Octanoyl-ACP (n-C8:0ACP) → Acyl carrier protein + H+ + Octanoate (n-C8:0) in the cytosol. Fatty-acyl-ACP hydrolase (EC 3.1.2.21), encoded by WP_089764012.1.
- H+ + NADPH + Trans-3-cis-9-palmitoleoyl-[acyl-carrier protein] → Cis-hexadec-9-enoyl-[acyl-carrier protein] (n-C16:1) + NADP+ in the cytosol. Enoyl-[acyl-carrier-protein] reductase (NADPH) (n-C16:1) (EC 1.3.1.10), encoded by WP_089762837.1.
- H2O + Cis-tetradec-7-enoyl-[acyl-carrier protein] (n-C14:1) → Acyl carrier protein + H+ + Tetradecenoate (n-C14:1) in the cytosol. Fatty-acyl-ACP hydrolase (EC 3.1.2.14), encoded by WP_089764012.1.
- H2O + Palmitoyl-ACP (n-C16:0ACP) → Acyl carrier protein + H+ + Hexadecanoate (n-C16:0) in the cytosol. Fatty-acyl-ACP hydrolase (EC 3.1.2.14), encoded by WP_089764012.1.
- H+ + NADPH + Trans-Hexadec-2-enoyl-[acyl-carrier protein] → NADP+ + Palmitoyl-ACP (n-C16:0ACP) in the cytosol. Enoyl-[acyl-carrier-protein] reductase (NADPH) (n-C16:0) (EC 1.3.1.10), encoded by WP_089762837.1.
- H+ + NADPH + Trans-Tetradec-2-enoyl-[acyl-carrier protein] → Myristoyl-ACP (n-C14:0ACP) + NADP+ in the cytosol. Enoyl-[acyl-carrier-protein] reductase (NADPH) (n-C14:0) (EC 2.3.1.86), encoded by WP_089762837.1.
- H+ + NADPH + Trans-Dodec-2-enoyl-[acyl-carrier protein] → Dodecanoyl-ACP (n-C12:0ACP) + NADP+ in the cytosol. Enoyl-[acyl-carrier-protein] reductase (NADPH) (n-C12:0) (EC 2.3.1.86), encoded by WP_089762837.1.
- H+ + NADPH + Trans-Dec-2-enoyl-[acyl-carrier protein] → Decanoyl-ACP (n-C10:0ACP) + NADP+ in the cytosol. Enoyl-[acyl-carrier-protein] reductase (NADPH) (n-C10:0) (EC 2.3.1.86), encoded by WP_089762837.1.
- Trans-Dec-2-enoyl-[acyl-carrier protein] ⇌ Cis-dec-3-enoyl-[acyl-carrier protein] (n-C10:1) in the cytosol. Trans-2-decenoyl-ACP isomerase, encoded by WP_089759592.1.
- Cis-dec-3-enoyl-[acyl-carrier protein] (n-C10:1) + H+ + Malonyl-[acyl-carrier protein] → 3-oxo-cis-dodec-5-enoyl-[acyl-carrier protein] + Acyl carrier protein + CO2 in the cytosol. 3-oxoacyl-[acyl-carrier-protein] synthase (n-C12:1) (EC 2.3.1.41), encoded by WP_089758448.1 or WP_089759974.1 or WP_089762406.1 or WP_089762778.1 or WP_089762860.1.
- 3-oxo-cis-dodec-5-enoyl-[acyl-carrier protein] + H+ + NADPH → (R)-3-hydroxy-cis-dodec-5-enoyl-[acyl-carrier protein] + NADP+ in the cytosol. 3-oxoacyl-[acyl-carrier-protein] reductase (n-C12:1) (EC 1.1.1.100), encoded by WP_089758251.1 or WP_089762450.1 or WP_089764125.1 or WP_089765912.1.
- (R)-3-hydroxy-cis-dodec-5-enoyl-[acyl-carrier protein] → H2O + Trans-3-cis-5-dodecenoyl-[acyl-carrier protein] in the cytosol. 3-hydroxyacyl-[acyl-carrier-protein] dehydratase (n-C12:1) (EC 4.2.1.61), encoded by WP_089759592.1.
- H+ + NADH + Trans-3-cis-5-dodecenoyl-[acyl-carrier protein] → Cis-dodec-5-enoyl-[acyl-carrier protein] (n-C12:1) + NAD+ in the cytosol. Enoyl-[acyl-carrier-protein] reductase (NADH) (n-C12:1) (EC 1.3.1.9), encoded by WP_089761030.1 or WP_089762837.1.
- Cis-dodec-5-enoyl-[acyl-carrier protein] (n-C12:1) + H+ + Malonyl-[acyl-carrier protein] → 3-oxo-cis-myristol-7-eoyl-[acyl-carrier protein] + Acyl carrier protein + CO2 in the cytosol. 3-oxoacyl-[acyl-carrier-protein] synthase (n-C14:1) (EC 2.3.1.41), encoded by WP_089758448.1 or WP_089759974.1 or WP_089762406.1 or WP_089762778.1 or WP_089762860.1.
- 3-oxo-cis-myristol-7-eoyl-[acyl-carrier protein] + H+ + NADPH → (R)-3-hydroxy-cis-myristol-7-eoyl-[acyl-carrier protein] + NADP+ in the cytosol. 3-oxoacyl-[acyl-carrier-protein] reductase (n-C14:1) (EC 1.1.1.100), encoded by WP_089758251.1 or WP_089762450.1 or WP_089764125.1 or WP_089765912.1.
- (R)-3-hydroxy-cis-myristol-7-eoyl-[acyl-carrier protein] → H2O + Trans-3-cis-7-myristoleoyl-[acyl-carrier protein] in the cytosol. 3-hydroxyacyl-[acyl-carrier-protein] dehydratase (n-C14:1) (EC 4.2.1.61), encoded by WP_089759592.1.
- H+ + NADH + Trans-3-cis-7-myristoleoyl-[acyl-carrier protein] → NAD+ + Cis-tetradec-7-enoyl-[acyl-carrier protein] (n-C14:1) in the cytosol. Enoyl-[acyl-carrier-protein] reductase (NADH) (n-C14:1) (EC 1.3.1.9), encoded by WP_089761030.1 or WP_089762837.1.
- H+ + NADPH + Trans-3-cis-7-myristoleoyl-[acyl-carrier protein] → NADP+ + Cis-tetradec-7-enoyl-[acyl-carrier protein] (n-C14:1) in the cytosol. Enoyl-[acyl-carrier-protein] reductase (NADPH) (n-C14:1) (EC 1.3.1.10), encoded by WP_089762837.1.
- H+ + NADPH + Trans-3-cis-5-dodecenoyl-[acyl-carrier protein] → Cis-dodec-5-enoyl-[acyl-carrier protein] (n-C12:1) + NADP+ in the cytosol. Enoyl-[acyl-carrier-protein] reductase (NADPH) (n-C12:1) (EC 1.3.1.10), encoded by WP_089762837.1.
- H+ + NADPH + Trans-Oct-2-enoyl-[acyl-carrier protein] → NADP+ + Octanoyl-ACP (n-C8:0ACP) in the cytosol. Enoyl-[acyl-carrier-protein] reductase (NADPH) (n-C8:0) (EC 2.3.1.86), encoded by WP_089762837.1.
- H+ + NADPH + Trans-Hex-2-enoyl-[acyl-carrier protein] → Hexanoyl-ACP (n-C6:0ACP) + NADP+ in the cytosol. Enoyl-[acyl-carrier-protein] reductase (NADPH) (n-C6:0) (EC 2.3.1.86), encoded by WP_089762837.1.
- But-2-enoyl-[acyl-carrier protein] + H+ + NADPH → Butyryl-ACP (n-C4:0ACP) + NADP+ in the cytosol. Enoyl-[acyl-carrier-protein] reductase (NADPH) (n-C4:0) (EC 2.3.1.86), encoded by WP_089762837.1.
- 2 D-Alanine + ATP ⇌ ADP + D-Alanyl-D-alanine + H+ + Phosphate in the cytosol. D-alanine-D-alanine ligase (reversible) (EC 6.3.2.4), encoded by WP_089759015.1.
- D-Alanyl-D-alanine + ATP + UDP-N-acetylmuramoyl-L-alanyl-D-gamma-glutamyl-meso-2,6-diaminopimelate → ADP + H+ + Phosphate + UDP-N-acetylmuramoyl-L-alanyl-D-glutamyl-meso-2,6-diaminopimeloyl-D-alanyl-D-alanine in the cytosol. UDP-N-acetylmuramoyl-L-alanyl-D-glutamyl-meso-2,6-diaminopimeloyl-D-alanyl-D-alanine synthetase (EC 6.3.2.10), encoded by WP_089762504.1.
- Undecaprenyl phosphate + UDP-N-acetylmuramoyl-L-alanyl-D-glutamyl-meso-2,6-diaminopimeloyl-D-alanyl-D-alanine → Undecaprenyl-diphospho-N-acetylmuramoyl-L-alanyl-D-glutamyl-meso-2,6-diaminopimeloyl-D-alanyl-D-alanine + UMP in the cytosol. Phospho-N-acetylmuramoyl-pentapeptide-transferase (meso-2,6-diaminopimelate) (EC 2.7.8.13), encoded by WP_089762929.1.
- UDP-N-acetyl-D-glucosamine + Undecaprenyl-diphospho-N-acetylmuramoyl-L-alanyl-D-glutamyl-meso-2,6-diaminopimeloyl-D-alanyl-D-alanine → H+ + Undecaprenyl-diphospho-N-acetylmuramoyl-(N-acetylglucosamine)-L-ala-D-glu-meso-2,6-diaminopimeloyl-D-ala-D-ala + UDP in the cytosol. UDP-N-acetylglucosamine-N-acetylmuramyl-(pentapeptide)pyrophosphoryl-undecaprenol N-acetylglucosamine transferase (EC 2.4.1.227), encoded by WP_089762932.1.
- Ethanolamine → Acetaldehyde + Ammonium in the cytosol. Ethanolamine ammonia-lyase (EC 4.3.1.7), no gene assigned.
- H2O + Tetradecanoyl-CoA (n-C14:0CoA) → CoA + H+ + Tetradecanoate (n-C14:0) in the cytosol. Fatty-acid-CoA thioesterase (tetradecanoate) (EC 3.1.2.2), encoded by WP_089763249.1.
- H2O + Palmitoyl-CoA (n-C16:0CoA) → CoA + H+ + Hexadecanoate (n-C16:0) in the cytosol. Fatty-acid-CoA thioesterase (hexadecanoate) (EC 3.1.2.22), encoded by WP_089763249.1.
- ATP [cytosol] + CoA [cytosol] + Dodecanoate (n-C12:0) [periplasm] + H+ [periplasm] → AMP [cytosol] + Dodecanoyl-CoA (n-C12:0CoA) [cytosol] + H+ [cytosol] + Diphosphate [cytosol]. Fatty-acid-CoA ligase (dodecanoate transport via vectoral Co-A coupling), no gene assigned.
- ATP [cytosol] + CoA [cytosol] + H+ [periplasm] + Tetradecenoate (n-C14:1) [periplasm] → AMP [cytosol] + H+ [cytosol] + Diphosphate [cytosol] + Tetradecenoyl-CoA (n-C14:1CoA) [cytosol]. Fatty-acid-CoA ligase (tetradecenoate transport via vectoral Co-A coupling), no gene assigned.
- ATP [cytosol] + CoA [cytosol] + H+ [periplasm] + Hexadecenoate (n-C16:1) [periplasm] → AMP [cytosol] + H+ [cytosol] + Hexadecenoyl-CoA (n-C16:1CoA) [cytosol] + Diphosphate [cytosol]. Fatty-acid-CoA ligase (hexadecenoate transport via vectoral Co-A coupling), no gene assigned.
- H2O + Hexadecenoyl-CoA (n-C16:1CoA) → CoA + H+ + Hexadecenoate (n-C16:1) in the cytosol. Fatty-acid-CoA thioesterase (hexadecenoate), encoded by WP_089763249.1.
- ATP [cytosol] + CoA [cytosol] + H+ [periplasm] + Octadecanoate (n-C18:0) [periplasm] → AMP [cytosol] + H+ [cytosol] + Diphosphate [cytosol] + Stearoyl-CoA (n-C18:0CoA) [cytosol]. Fatty-acid-CoA ligase (octadecanoate transport via vectoral Co-A coupling), no gene assigned.
- ATP [cytosol] + CoA [cytosol] + H+ [periplasm] + Octadecenoate (n-C18:1) [periplasm] → AMP [cytosol] + H+ [cytosol] + Octadecenoyl-CoA (n-C18:1CoA) [cytosol] + Diphosphate [cytosol]. Fatty-acid-CoA ligase (octadecenoate transport via vectoral Co-A coupling), no gene assigned.
- Acetyl-CoA + D-Glucosamine 1-phosphate → N-Acetyl-D-glucosamine 1-phosphate + CoA + H+ in the cytosol. Glucosamine-1-phosphate N-acetyltransferase (EC 2.3.1.157), encoded by WP_089762582.1.
- N-Acetyl-D-glucosamine 1-phosphate + H+ + UTP → Diphosphate + UDP-N-acetyl-D-glucosamine in the cytosol. UDP-N-acetylglucosamine diphosphorylase (EC 2.7.7.23), encoded by WP_089762582.1.
- UDP-N-acetyl-D-glucosamine + Undecaprenyl phosphate → UMP + Undecaprenyl diphospho N-acetyl-glucosamine in the cytosol. UDP-N-acetylglucosamine:undecaprenylphosphate N-acetylglucosamine -1-phosphate transferase, encoded by WP_089761927.1 or WP_089762351.1.
- UDP-N-acetyl-D-mannosaminouronate + Undecaprenyl diphospho N-acetyl-glucosamine → H+ + UDP + Undecaprenyl-diphospho-N-acetylglucosamine-N-acetylmannosaminuronate in the cytosol. UDP-N-acetyl-D-mannosaminuronic acid transferase (EC 2.4.1.180), no gene assigned.
- DTDP-4-acetamido-4,6-dideoxy-D-galactose + Undecaprenyl-diphospho-N-acetylglucosamine-N-acetylmannosaminuronate → DTDP + H+ + Undecaprenyl-diphospho N-acetylglucosamine-N-acetylmannosaminuronate-N-acetamido-4,6-dideoxy-D-galactose in the cytosol. DTDP-N-4-acetamido-4,6-dideoxy-D-galactose transferase (EC 2.4.1.325), no gene assigned.
- UDP-N-acetyl-D-glucosamine ⇌ UDP-N-acetyl-D-mannosamine in the cytosol. UDP-N-acetylglucosamine 2-epimerase (EC 5.1.3.14), encoded by WP_089758455.1 or WP_089760507.1.
- H2O + 2 NAD+ + UDP-N-acetyl-D-mannosamine → 3 H+ + 2 NADH + UDP-N-acetyl-D-mannosaminouronate in the cytosol. UDP-N-acetyl-D-mannosamine oxidoreductase (EC 1.1.1.336), encoded by WP_089760523.1.
- Phosphoenolpyruvate + UDP-N-acetyl-D-glucosamine → Phosphate + UDP-N-acetyl-3-O-(1-carboxyvinyl)-D-glucosamine in the cytosol. UDP-N-acetylglucosamine 1-carboxyvinyltransferase (EC 2.5.1.7), encoded by WP_089758304.1.
- H+ + NADPH + UDP-N-acetyl-3-O-(1-carboxyvinyl)-D-glucosamine → NADP+ + UDP-N-acetylmuramate in the cytosol. UDP-N-acetylenolpyruvoylglucosamine reductase (EC 1.3.1.98), encoded by WP_089763207.1.
- L-Alanine + ATP + UDP-N-acetylmuramate → ADP + H+ + Phosphate + UDP-N-acetylmuramoyl-L-alanine in the cytosol. UDP-N-acetylmuramoyl-L-alanine synthetase (EC 6.3.2.8), encoded by WP_089763046.1.
- ATP + D-Glutamate + UDP-N-acetylmuramoyl-L-alanine → ADP + H+ + Phosphate + UDP-N-acetylmuramoyl-L-alanyl-D-glutamate in the cytosol. UDP-N-acetylmuramoyl-L-alanyl-D-glutamate synthetase (EC 6.3.2.9), encoded by WP_089762930.1.
- Meso-2,6-Diaminoheptanedioate + ATP + UDP-N-acetylmuramoyl-L-alanyl-D-glutamate → ADP + H+ + Phosphate + UDP-N-acetylmuramoyl-L-alanyl-D-gamma-glutamyl-meso-2,6-diaminopimelate in the cytosol. UDP-N-acetylmuramoyl-L-alanyl-D-glutamyl-meso-2,6-diaminopimelate synthetase (EC 6.3.2.13), encoded by WP_089762928.1.
- DTTP + D-Glucose 1-phosphate + H+ → DTDPglucose + Diphosphate in the cytosol. Glucose-1-phosphate thymidylyltransferase (EC 2.7.7.24), encoded by WP_089762545.1.
- DTDPglucose → DTDP-4-dehydro-6-deoxy-D-glucose + H2O in the cytosol. DTDPglucose 4,6-dehydratase (EC 4.2.1.46), encoded by WP_089760855.1 or WP_089762981.1 or WP_089764330.1.
- DTDP-4-dehydro-6-deoxy-D-glucose + L-Glutamate → 2-Oxoglutarate + DTDP-4-amino-4,6-dideoxy-D-galactose in the cytosol. DTDP-4-amino-4,6-dideoxy-D-glucose transaminase (EC 2.6.1.59), no gene assigned.
- Acetyl-CoA + DTDP-4-amino-4,6-dideoxy-D-galactose → CoA + DTDP-4-acetamido-4,6-dideoxy-D-galactose + H+ in the cytosol. DTDP-4-amino-4,6-dideoxy-D-glucose acetyltransferase (EC 2.3.1.210), no gene assigned.
- DTDP-4-dehydro-6-deoxy-D-glucose → DTDP-4-dehydro-6-deoxy-L-mannose in the cytosol. DTDP-4-dehydrorhamnose 3,5-epimerase (EC 5.1.3.13), encoded by WP_089764329.1.
- DTDP-4-dehydro-6-deoxy-L-mannose + H+ + NADPH → DTDP-L-rhamnose + NADP+ in the cytosol. DTDP-4-dehydrorhamnose reductase (EC 1.1.1.133), encoded by WP_089758147.1 or WP_089764327.1.
- D-Glucose 1-phosphate + H+ + UTP → Diphosphate + UDPglucose in the cytosol. UTP-glucose-1-phosphate uridylyltransferase (irreversible) (EC 2.7.7.9), encoded by WP_089762582.1.
- H2O + 2 NAD+ + UDPglucose → 3 H+ + 2 NADH + UDP-D-glucuronate in the cytosol. UDPglucose 6-dehydrogenase (EC 1.1.1.22), encoded by WP_089764334.1.
- D-Fructose 6-phosphate + L-Glutamine → D-Glucosamine 6-phosphate + L-Glutamate in the cytosol. Glutamine-fructose-6-phosphate transaminase (EC 2.6.1.16), encoded by WP_089764795.1.
- D-Glucosamine 1-phosphate ⇌ D-Glucosamine 6-phosphate in the cytosol. Phosphoglucosamine mutase (EC 5.4.2.10), no gene assigned.
- D-Glutamate ⇌ L-Glutamate in the cytosol. Glutamate racemase (EC 5.1.1.3), encoded by WP_089761876.1.
- 2 Undecaprenyl-diphospho-N-acetylmuramoyl-(N-acetylglucosamine)-L-ala-D-glu-meso-2,6-diaminopimeloyl-D-ala-D-ala → 2 H+ + Two linked disacharide pentapeptide murein units (uncrosslinked, middle of chain) + 2 Undecaprenyl diphosphate in the extracellular space. Murein polymerizing transglycosylase, encoded by WP_089763277.1.
- Two linked disacharide pentapeptide murein units (uncrosslinked, middle of chain) → D-Alanine + Two disacharide linked murein units, pentapeptide crosslinked tetrapeptide (A2pm->D-ala) (middle of chain) in the extracellular space. Murein crosslinking transpeptidase 1A:(A2pm->D-ala) (periplasm), encoded by WP_089763277.1.
- Two linked disacharide pentapeptide murein units (uncrosslinked, middle of chain) → D-Alanyl-D-alanine + Two disacharide linked murein units, pentapeptide corsslinked tripeptide (A2pm->A2pm) (middle of chain) in the extracellular space. Murein crosslinking transpeptidase 1B:(A2pm->A2pm) (periplasm), encoded by WP_089763277.1.
- Two linked disacharide pentapeptide murein units (uncrosslinked, middle of chain) + Undecaprenyl-diphospho-N-acetylmuramoyl-(N-acetylglucosamine)-L-ala-D-glu-meso-2,6-diaminopimeloyl-D-ala-D-ala → H+ + Three linked disacharide pentapeptide murein units (uncrosslinked, middle of chain) + Undecaprenyl diphosphate in the extracellular space. Murein polymerizing transglycosylase 2 (three linked units), encoded by WP_089763277.1.
- Three linked disacharide pentapeptide murein units (uncrosslinked, middle of chain) → 2 D-Alanine + Three disacharide linked murein units (pentapeptide crosslinked tetrapeptide (A2pm->D-ala) tetrapeptide corsslinked tetrapeptide (A2pm->D-ala)) (middle of chain) in the extracellular space. Murein crosslinking transpeptidase 1A:(A2pm->D-ala) (periplasm), encoded by WP_089763277.1.
- H2O + Undecaprenyl diphosphate → H+ + Phosphate + Undecaprenyl phosphate in the extracellular space. Undecaprenyl-diphosphatase (periplasm), encoded by WP_089758752.1.
- H2O + Undecaprenyl diphosphate → H+ + Phosphate + Undecaprenyl phosphate in the cytosol. Undecaprenyl-diphosphatase, encoded by WP_089758752.1 or WP_089759982.1.
- Undecaprenyl phosphate + Uridine 5''-diphospho-{beta}-4-deoxy-4-amino-L-arabinose → Undecaprenyl phosphate-4-amino-4-deoxy-L-arabinose + UDP in the cytosol. Undecaprenyl phosphate 4-amino-4-deoxy L-arabinose synthase, encoded by WP_089759526.1.
- H2O + Undecaprenyl diphosphate → H+ + Phosphate + Undecaprenyl phosphate in the periplasm. Undecaprenyl-diphosphatase (periplasm), encoded by WP_089759982.1.
- GDP-D-mannose + H2O → GMP + 2 H+ + D-Mannose 1-phosphate in the cytosol. GDP-mannose phyrophosphatase (EC 3.6.1.21), encoded by WP_089759853.1.
- GDP + H+ + D-Mannose 1-phosphate → GDP-D-mannose + Phosphate in the cytosol. Mannose-1-phosphate guanylyltransferase (GDP) (EC 2.7.7.22), encoded by WP_089759521.1 or WP_089761515.1 or WP_089763309.1.

Genes: WP_089759592.1, WP_089758251.1, WP_089762450.1, WP_089764125.1, WP_089765912.1, WP_089758448.1, WP_089759974.1, WP_089762291.1, WP_089762406.1, WP_089762778.1, WP_089762860.1, WP_089761927.1, WP_089762351.1, WP_089759015.1, WP_089761030.1, WP_089762837.1, WP_089764012.1, WP_089763249.1, WP_089762582.1, WP_089762545.1, WP_089759853.1, WP_089764795.1, WP_089761876.1, WP_089759521.1, WP_089761515.1, WP_089763309.1, WP_089763277.1, WP_089762929.1, WP_089764329.1, WP_089758147.1, WP_089764327.1, WP_089760855.1, WP_089762981.1, WP_089764330.1, WP_089762928.1, WP_089760523.1, WP_089758455.1, WP_089760507.1, WP_089758304.1, WP_089762932.1, WP_089762930.1, WP_089763046.1, WP_089763207.1, WP_089758752.1, WP_089759982.1, WP_089764334.1, WP_089762504.1, WP_089759526.1